A KEGG organism pathway
Organism: Lysobacter arenosi (Prokaryotes > Bacteria > other Gammaproteobacteria > Lysobacter)
Derived from the reference map by orthology, which does not show that the pathway is active here.
Only part of this genome's gene assignments is listed here.

## Reaction sequence 1
1. UDP => dUDP. dUDP + Thioredoxin disulfide + H2O <=> Thioredoxin + UDP (R02018, EC 1.17.4.1). Catalysed by ribonucleoside-diphosphate reductase alpha chain: HIV01_011650, HIV01_017360; ribonucleoside-diphosphate reductase beta chain: HIV01_017355.
2. dUDP <=> dUTP. ATP + dUDP <=> ADP + dUTP (R02331, EC 2.7.4.6). Catalysed by nucleoside-diphosphate kinase: ndk (HIV01_005545).
3. dUTP => dUMP. dUTP + H2O <=> dUMP + Diphosphate (R02100, EC 3.6.1.23). Catalysed by dUTP diphosphatase: dut (HIV01_014980).
4. dUMP => dTMP. dUMP + 5,10-Methylenetetrahydrofolate <=> Dihydrofolate + dTMP (R02101, EC 2.1.1.45). Catalysed by thymidylate synthase: HIV01_009225.
5. dTMP => dTDP. ATP + dTMP <=> ADP + dTDP (R02094, EC 2.7.4.9). Catalysed by dTMP kinase: HIV01_002010.
6. dTDP <=> dTTP. ATP + dTDP <=> ADP + dTTP (R02093, EC 2.7.4.6). Catalysed by nucleoside-diphosphate kinase: ndk.

## Reaction sequence 2
1. UMP <=> UDP. ATP + UMP <=> ADP + UDP (R00158, EC 2.7.4.22). Catalysed by uridylate kinase: HIV01_007465.
2. UDP <=> UTP. ATP + UDP <=> ADP + UTP (R00156, EC 2.7.4.6). Catalysed by nucleoside-diphosphate kinase: ndk.
3. UTP => CTP. ATP + UTP + Ammonia <=> ADP + Orthophosphate + CTP (R00571, EC 6.3.4.2). Catalysed by CTP synthase: HIV01_007980. Alternatively: ATP + UTP + L-Glutamine + H2O <=> ADP + Orthophosphate + CTP + L-Glutamate (R00573, EC 6.3.4.2). Catalysed by CTP synthase: HIV01_007980.
4. CTP <=> CDP. ATP + CDP <=> ADP + CTP (R00570, EC 2.7.4.6). Catalysed by nucleoside-diphosphate kinase: ndk.

## Reaction sequence 3
1. ADP => dADP. dADP + Thioredoxin disulfide + H2O <=> Thioredoxin + ADP (R02017, EC 1.17.4.1). Catalysed by ribonucleoside-diphosphate reductase alpha chain: HIV01_011650, HIV01_017360; ribonucleoside-diphosphate reductase beta chain: HIV01_017355.
2. dADP => dATP. ATP + dADP <=> ADP + dATP (R01137, EC 2.7.4.6). Catalysed by nucleoside-diphosphate kinase: ndk.
3. New starting compound: GDP => dGDP. dGDP + Thioredoxin disulfide + H2O <=> GDP + Thioredoxin (R02019, EC 1.17.4.1). Catalysed by ribonucleoside-diphosphate reductase alpha chain: HIV01_011650, HIV01_017360; ribonucleoside-diphosphate reductase beta chain: HIV01_017355.
4. dGDP => dGTP. ATP + dGDP <=> ADP + dGTP (R01857, EC 2.7.4.6). Catalysed by nucleoside-diphosphate kinase: ndk.
5. New starting compound: CDP => dCDP. dCDP + Thioredoxin disulfide + H2O <=> Thioredoxin + CDP (R02024, EC 1.17.4.1). Catalysed by ribonucleoside-diphosphate reductase alpha chain: HIV01_011650, HIV01_017360; ribonucleoside-diphosphate reductase beta chain: HIV01_017355.
6. dCDP <=> dCTP. ATP + dCDP <=> ADP + dCTP (R02326, EC 2.7.4.6). Catalysed by nucleoside-diphosphate kinase: ndk.
7. New starting compound: UDP => dUDP. Reaction R02018 (HIV01_011650, HIV01_017360, HIV01_017355), as in step 1 of reaction sequence 1.
8. dUDP <=> dUTP. Reaction R02331 (ndk), as in step 2 of reaction sequence 1.

## Reaction sequence 4 (genes listed for only part of it)
1. L-Glutamine => Carbamoyl phosphate. 2 ATP + L-Glutamine + HCO3- + H2O <=> 2 ADP + Orthophosphate + L-Glutamate + Carbamoyl phosphate (R00575, EC 6.3.5.5). Catalysed by carbamoyl-phosphate synthase large subunit: carB (HIV01_004385), HIV01_014455; carbamoyl-phosphate synthase small subunit: carA (HIV01_004370).
2. Carbamoyl phosphate => N-Carbamoyl-L-aspartate. Reaction R01397.
3. N-Carbamoyl-L-aspartate <=> (S)-Dihydroorotate. (S)-Dihydroorotate + H2O <=> N-Carbamoyl-L-aspartate (R01993, EC 3.5.2.3). Catalysed by dihydroorotase: HIV01_002455.
4. (S)-Dihydroorotate <=> Orotate. (S)-Dihydroorotate + Quinone <=> Orotate + Hydroquinone (R01868, EC 1.3.5.2). Catalysed by dihydroorotate dehydrogenase: HIV01_002220.
5. Orotate + 5-Phospho-alpha-D-ribose 1-diphosphate <=> Orotidine 5'-phosphate. Orotidine 5'-phosphate + Diphosphate <=> Orotate + 5-Phospho-alpha-D-ribose 1-diphosphate (R01870, EC 2.4.2.10). Catalysed by orotate phosphoribosyltransferase: pyrE (HIV01_014995).
6. Orotidine 5'-phosphate => UMP. Orotidine 5'-phosphate <=> UMP + CO2 (R00965, EC 4.1.1.23). Catalysed by orotidine-5'-phosphate decarboxylase: pyrF (HIV01_010075).

## Further reactions
- Uracil => UMP. UMP + Diphosphate <=> Uracil + 5-Phospho-alpha-D-ribose 1-diphosphate (R00966, EC 2.4.2.9). Catalysed by uracil phosphoribosyltransferase: upp (HIV01_001240).
- UMP => Uridine. UMP + H2O <=> Uridine + Orthophosphate (R00963, EC 3.1.3.5). Catalysed by 5'-nucleotidase: HIV01_003970; 5'/3'-nucleotidase: surE (HIV01_007935).
- UMP => Uracil. UMP + H2O <=> Uracil + D-Ribose 5-phosphate (R12955, EC 3.2.2.10). Catalysed by pyrimidine/purine-5'-nucleotide nucleosidase: HIV01_000810.
- dUMP => dUDP. ATP + dUMP <=> ADP + dUDP (R02098, EC 2.7.4.9). Catalysed by dTMP kinase: HIV01_002010.
- dUMP => Deoxyuridine. dUMP + H2O <=> Deoxyuridine + Orthophosphate (R02102, EC 3.1.3.5). Catalysed by 5'-nucleotidase: HIV01_003970; 5'/3'-nucleotidase: surE.
- Deoxyuridine => dUMP. ATP + Deoxyuridine <=> ADP + dUMP (R02099, EC 2.7.1.21). Catalysed by thymidine kinase: HIV01_013200.
- dTMP => Thymidine. dTMP + H2O <=> Thymidine + Orthophosphate (R01569, EC 3.1.3.5). Catalysed by 5'-nucleotidase: HIV01_003970; 5'/3'-nucleotidase: surE.
- Thymidine => dTMP. ATP + Thymidine <=> ADP + dTMP (R01567, EC 2.7.1.21). Catalysed by thymidine kinase: HIV01_013200.
- dTMP => Thymine. dTMP + H2O <=> Thymine + 2-Deoxy-D-ribose 1-phosphate (R12956, EC 3.2.2.10). Catalysed by pyrimidine/purine-5'-nucleotide nucleosidase: HIV01_000810.
- dTTP => dTMP. dTTP + H2O <=> dTMP + Diphosphate (R11323, EC 3.6.1.9, 3.6.1.-). Catalysed by nucleoside triphosphate diphosphatase: mazG (HIV01_009310); nucleoside triphosphate pyrophosphatase: maf (HIV01_007625).
- UTP => UMP. UTP + H2O <=> UMP + Diphosphate (R00662, EC 3.6.1.9, 3.6.1.-). Catalysed by nucleoside triphosphate diphosphatase: mazG; nucleoside triphosphate pyrophosphatase: maf.
- CTP => CMP. CTP + H2O <=> CMP + Diphosphate (R00515, EC 3.6.1.9, 3.6.1.-). Catalysed by nucleoside triphosphate diphosphatase: mazG; nucleoside triphosphate pyrophosphatase: maf.
- CMP => Cytosine. CMP + H2O <=> Cytosine + D-Ribose 5-phosphate (R00510, EC 3.2.2.10). Catalysed by pyrimidine/purine-5'-nucleotide nucleosidase: HIV01_000810.
- Cytosine => Uracil. Cytosine + H2O <=> Uracil + Ammonia (R00974, EC 3.5.4.1). Catalysed by cytosine/creatinine deaminase: HIV01_011835.
- CMP => Cytidine. CMP + H2O <=> Cytidine + Orthophosphate (R00511, EC 3.1.3.5). Catalysed by 5'-nucleotidase: HIV01_003970; 5'/3'-nucleotidase: surE.
- CMP <=> CDP. ATP + CMP <=> ADP + CDP (R00512, EC 2.7.4.25). Catalysed by CMP/dCMP kinase: HIV01_005605.
- dCMP => Deoxycytidine. dCMP + H2O <=> Deoxycytidine + Orthophosphate (R01664, EC 3.1.3.5). Catalysed by 5'-nucleotidase: HIV01_003970; 5'/3'-nucleotidase: surE.
- dCMP <=> dCDP. ATP + dCMP <=> ADP + dCDP (R01665, EC 2.7.4.25). Catalysed by CMP/dCMP kinase: HIV01_005605.
- 2'-Deoxy-5-hydroxymethylcytidine-5'-diphosphate => 2'-Deoxy-5-hydroxymethylcytidine-5'-triphosphate. 2'-Deoxy-5-hydroxymethylcytidine-5'-diphosphate + ATP <=> 2'-Deoxy-5-hydroxymethylcytidine-5'-triphosphate + ADP (R00139, EC 2.7.4.6). Catalysed by nucleoside-diphosphate kinase: ndk.
- dCTP => dUTP. dCTP + H2O <=> dUTP + Ammonia (R02325, EC 3.5.4.13). Catalysed by dCTP deaminase: HIV01_002985.
- 5-Methylcytosine => Thymine. 5-Methylcytosine + H2O <=> Thymine + Ammonia (R01411, EC 3.5.4.1). Catalysed by cytosine/creatinine deaminase: HIV01_011835.
- 3'-UMP => Uridine. 3'-UMP + H2O <=> Uridine + Orthophosphate (R01877, EC 3.1.3.6). Catalysed by 5'/3'-nucleotidase: surE.
- 3'-CMP => Cytidine. 3'-CMP + H2O <=> Cytidine + Orthophosphate (R02370, EC 3.1.3.6). Catalysed by 5'/3'-nucleotidase: surE.

The pathway described above: Pyrimidine metabolism - Lysobacter arenosi
KEGG pathway lare00240
Class: Metabolism > Nucleotide metabolism

## Modules complete in this genome
- Pyrimidine ribonucleotide biosynthesis, UMP => UDP/UTP,CDP/CTP (M00052)
- Deoxyribonucleotide biosynthesis, ADP/GDP/CDP/UDP => dATP/dGTP/dCTP/dUTP (M00053)
- Pyrimidine deoxyribonucleotide biosynthesis, UDP => dTTP (M00938)
